Pathway: Glutathione metabolism - Streptomyces tubbatahanensis
KEGG pathway stub00480
Organism: Streptomyces tubbatahanensis (Prokaryotes > Bacteria > Actinomycetota > Streptomyces)
Genes are placed on KEGG's reference pathway by orthology. The organism may not use every step.
Class: Metabolism > Metabolism of other amino acids

Reactions:
  L-Glutamate => gamma-L-Glutamyl-L-cysteine. ATP + L-Glutamate + L-Cysteine <=> ADP + Orthophosphate + gamma-L-Glutamyl-L-cysteine (R00894, EC 6.3.2.2). Catalysed by glutamate---cysteine ligase: MMF93_29955, egtA (MMF93_31020).
  5-Oxoproline => L-Glutamate. ATP + 5-Oxoproline + 2 H2O <=> ADP + Orthophosphate + L-Glutamate (R00251, EC 3.5.2.9). Catalysed by 5-oxoprolinase (ATP-hydrolysing) subunit A: MMF93_10060.
  Glutathione => Cys-Gly + L-Glutamate. Glutathione + H2O <=> Cys-Gly + L-Glutamate (R00494, EC 3.4.19.13). Catalysed by gamma-glutamyltranspeptidase / glutathione hydrolase: ggt (MMF93_27165).
  Cys-Gly => Glycine + L-Cysteine. Cys-Gly + H2O <=> L-Cysteine + Glycine (R00899, EC 3.4.11.1, 3.4.11.2). Catalysed by leucyl aminopeptidase: MMF93_09015; aminopeptidase N: pepN (MMF93_07880), pepN (MMF93_11295), pepN (MMF93_11310).
  Glutathione + L-Amino acid => (5-L-Glutamyl)-L-amino acid + Cys-Gly. Glutathione + L-Amino acid <=> Cys-Gly + (5-L-Glutamyl)-L-amino acid (R01262, EC 2.3.2.2). Catalysed by gamma-glutamyltranspeptidase / glutathione hydrolase: ggt.
  R-S-Glutathione => R-S-Cysteinylglycine + L-Glutamate. R-S-Glutathione + H2O <=> R-S-Cysteinylglycine + L-Glutamate (R03916, EC 2.3.2.2). Catalysed by gamma-glutamyltranspeptidase / glutathione hydrolase: ggt.
  R-S-Cysteinylglycine => S-Substituted L-cysteine + Glycine. R-S-Cysteinylglycine + H2O <=> S-Substituted L-cysteine + Glycine (R04951, EC 3.4.11.1, 3.4.11.2). Catalysed by leucyl aminopeptidase: MMF93_09015; aminopeptidase N: pepN.
  NADP+ => NADPH. Isocitrate + NADP+ <=> 2-Oxoglutarate + CO2 + NADPH + H+ (R00267, EC 1.1.1.42). Catalysed by isocitrate dehydrogenase: MMF93_09155.
  NADP+ => NADPH. 6-Phospho-D-gluconate + NADP+ <=> D-Ribulose 5-phosphate + CO2 + NADPH + H+ (R01528, EC 1.1.1.44). Catalysed by 6-phosphogluconate dehydrogenase: gndA (MMF93_04525), gnd (MMF93_16715).
  NADP+ => NADPH. beta-D-Glucose 6-phosphate + NADP+ <=> D-Glucono-1,5-lactone 6-phosphate + NADPH + H+ (R02736, EC 1.1.1.363, 1.1.1.49). Catalysed by glucose-6-phosphate 1-dehydrogenase: zwf (MMF93_07570).
  Putrescine => Spermidine. S-Adenosylmethioninamine + Putrescine <=> 5'-Methylthioadenosine + Spermidine (R01920, EC 2.5.1.16). Catalysed by spermidine synthase: MMF93_17420.
  Cadaverine => Aminopropylcadaverine. S-Adenosylmethioninamine + Cadaverine <=> 5'-Methylthioadenosine + Aminopropylcadaverine (R08359, EC 2.5.1.16). Catalysed by spermidine synthase: MMF93_17420.
